# Biotin metabolism - Jeongeupia wiesaeckerbachi
KEGG pathway jwk00780
Organism: Jeongeupia wiesaeckerbachi (Prokaryotes > Bacteria > Betaproteobacteria > Jeongeupia)
Projected from a reference pathway through KEGG orthologs, so not all of it need apply to this organism.
Only part of this genome's gene assignments is listed here.
Class: Metabolism > Metabolism of cofactors and vitamins

Biotin (vitamin H or vitamin B7) is the essential cofactor of biotin-dependent carboxylases, such as pyruvate carboxylase and acetyl-CoA carboxylase. Mammals cannot synthesize biotin, while in bacteria, fungi, and plants it is synthesized from pimelate thioester through different pathways. In E. coli and many organisms, pimelate thioester is derived from malonyl-ACP. The pathway starts with the methylation to malonyl-ACP methyl ester, followed by the fatty acid chain elongation cycle to form pimeloyl-ACP methyl ester, which is then demethylated to form pimeloyl-ACP. Pimeloyl-ACP is converted to biotin through the final four steps in the biotin bicyclic ring assembly, which are conserved among biotin-producing organisms. In B. subtilis, biotin is derived from pimeloyl-ACP formed by oxidative cleavage of long-chain acyl-ACPs. Some bacteria synthesize biotin from pimeloyl-CoA derived from pimelate. Biotin is covalently attached to biotin-dependent carboxylase by biotin protein ligase, also known as holocarboxylase synthase in mammals, to form an active holocarboxylase. After degradation of the biotinylated carboxylase into biocytin, it is further degraded by biotinidase to release free biotin, which is recycled in holocarboxylase synthesis. Biotin is catabolized by beta-oxidation of the valeric acid side chain or oxidation of sulfur in the heterocyclic ring.

## Pimeloyl-ACP biosynthesis, BioC-BioH pathway, malonyl-ACP => pimeloyl-ACP (module M00572, complete in this genome)
Step 1: Malonyl-[acyl-carrier protein] => Malonyl-[acp] methyl ester. S-Adenosyl-L-methionine + Malonyl-[acyl-carrier protein] <=> S-Adenosyl-L-homocysteine + Malonyl-[acp] methyl ester (R09543, EC 2.1.1.197). Catalysed by malonyl-CoA O-methyltransferase: bioC (R0382_003550).
Step 2: Malonyl-[acp] methyl ester => 3-Ketoglutaryl-[acp] methyl ester. Reaction R10115.
Step 3: 3-Ketoglutaryl-[acp] methyl ester => 3-Hydroxyglutaryl-[acp] methyl ester. Reaction R10116.
Step 4: 3-Hydroxyglutaryl-[acp] methyl ester => Enoylglutaryl-[acp] methyl ester. 3-Hydroxyglutaryl-[acp] methyl ester <=> Enoylglutaryl-[acp] methyl ester + H2O (R10117, EC 4.2.1.59). Catalysed by 3-hydroxyacyl-[acyl-carrier-protein] dehydratase: fabZ (R0382_003035).
Step 5: Enoylglutaryl-[acp] methyl ester => Glutaryl-[acp] methyl ester. Enoylglutaryl-[acp] methyl ester + NADPH + H+ <=> Glutaryl-[acp] methyl ester + NADP+ (R10118, EC 1.3.1.10). Catalysed by enoyl-[acyl-carrier protein] reductase I: fabI (R0382_000926), fabI (R0382_001911).
Step 6: Glutaryl-[acp] methyl ester => 3-Ketopimeloyl-[acp] methyl ester. Reaction R10119.
Step 7: 3-Ketopimeloyl-[acp] methyl ester => 3-Hydroxypimeloyl-[acp] methyl ester. Reaction R10120.
Step 8: 3-Hydroxypimeloyl-[acp] methyl ester => Enoylpimeloyl-[acp] methyl ester. 3-Hydroxypimeloyl-[acp] methyl ester <=> Enoylpimeloyl-[acp] methyl ester + H2O (R10121, EC 4.2.1.59). Catalysed by 3-hydroxyacyl-[acyl-carrier-protein] dehydratase: fabZ.
Step 9: Enoylpimeloyl-[acp] methyl ester => Pimeloyl-[acyl-carrier protein] methyl ester. Enoylpimeloyl-[acp] methyl ester + NADPH + H+ <=> Pimeloyl-[acyl-carrier protein] methyl ester + NADP+ (R10122, EC 1.3.1.10). Catalysed by enoyl-[acyl-carrier protein] reductase I: fabI.
Step 10: Pimeloyl-[acyl-carrier protein] methyl ester => Pimeloyl-[acyl-carrier protein]. Pimeloyl-[acyl-carrier protein] methyl ester + H2O <=> Pimeloyl-[acyl-carrier protein] + Methanol (R09725, EC 3.1.1.85). Catalysed by pimeloyl-[acyl-carrier protein] methyl ester esterase: bioH (R0382_001770).

## Biotin biosynthesis, pimeloyl-ACP/CoA => biotin (module M00123, complete in this genome)
Step 1: Pimeloyl-[acyl-carrier protein] => 8-Amino-7-oxononanoate. Pimeloyl-[acyl-carrier protein] + L-Alanine <=> 8-Amino-7-oxononanoate + Acyl-carrier protein + CO2 (R10124, EC 2.3.1.47). Catalysed by 8-amino-7-oxononanoate synthase: bioF (R0382_001769).
Step 2: New starting compound: Pimeloyl-CoA => 8-Amino-7-oxononanoate. Pimeloyl-CoA + L-Alanine <=> 8-Amino-7-oxononanoate + CoA + CO2 (R03210, EC 2.3.1.47). Catalysed by 8-amino-7-oxononanoate synthase: bioF.
Step 3: 8-Amino-7-oxononanoate => 7,8-Diaminononanoate. Reaction R03231.
Step 4: 7,8-Diaminononanoate => Dethiobiotin. ATP + 7,8-Diaminononanoate + CO2 <=> ADP + Orthophosphate + Dethiobiotin (R03182, EC 6.3.3.3). Catalysed by dethiobiotin synthetase: bioD (R0382_003459).
Step 5: Dethiobiotin => Biotin. Dethiobiotin + Sulfur donor + 2 S-Adenosyl-L-methionine + 2 e- + 2 H+ <=> Biotin + 2 L-Methionine + 2 5'-Deoxyadenosine (R01078, EC 2.8.1.6). Catalysed by biotin synthase: bioB (R0382_003180).

## Further reactions
8-Amino-7-(carboxyamino)nonanoate => Dethiobiotin. 8-Amino-7-(carboxyamino)nonanoate + ATP <=> Dethiobiotin + ADP + Orthophosphate (R12934, EC 6.3.3.3). Catalysed by dethiobiotin synthetase: bioD.

## Modules complete in this genome
Biotin biosynthesis, pimeloyl-ACP/CoA => biotin (M00123)
Pimeloyl-ACP biosynthesis, BioC-BioH pathway, malonyl-ACP => pimeloyl-ACP (M00572)
